Organism: Egicoccus halophilus EGI 80432, genome GCF_004300825.1 (Actinomycetota); 7 of 7 orthologous groups of one pathway present.

- SsuD, Pyrimidine monooxygenase RutA (COG2141; EC 1.14.99.46): ELR47_RS00565 (WP_130648122.1, 340 aa), ELR47_RS03300 (WP_130648590.1, 339 aa), ELR47_RS06405 (WP_205745482.1, 318 aa), ELR47_RS06870 (WP_165403900.1, 308 aa), ELR47_RS11820 (WP_130650076.1, 368 aa), ELR47_RS11905 (WP_130650092.1, 336 aa), ELR47_RS13495 (WP_130650370.1, 345 aa), ELR47_RS14820 (WP_130650584.1, 278 aa), ELR47_RS17045 (WP_130650972.1, 312 aa), ELR47_RS17765 (WP_130651086.1, 330 aa)
  (1) uracil + FMNH2 + NADH + O2 = (Z)-3-ureidoacrylate + FMN + NAD(+) + H2O + H(+). (2) thymine + FMNH2 + NADH + O2 = (Z)-2-methylureidoacrylate + FMN + NAD(+) + H2O + H(+)
- PncA, Ureidoacrylate amidohydrolase (COG1335; EC 3.5.1.110): ELR47_RS13935 (WP_130650443.1, 209 aa), ELR47_RS15155 (WP_130650643.1, 197 aa), ELR47_RS19065 (WP_268234471.1, 107 aa), ELR47_RS19070 (WP_205745453.1, 66 aa)
  (1) (Z)-3-ureidoacrylate + H2O + H(+) = (Z)-3-aminoacrylate + NH4(+) + CO2. (2) (Z)-2-methylureidoacrylate + H2O + H(+) = (Z)-2-methylaminoacrylate + NH4(+) + CO2
- RidA, Enamine deaminase RidA (COG0251; EC 3.5.99.10): ELR47_RS00205 (WP_130648054.1, 129 aa), ELR47_RS00935 (WP_130648182.1, 155 aa), ELR47_RS04705 (WP_130648844.1, 133 aa)
  (1) 2-iminobutanoate + H2O = 2-oxobutanoate + NH4(+). (2) 2-iminopropanoate + H2O = pyruvate + NH4(+)
- NfnB, Malonic semialdehyde reductase (COG0778; EC 1.1.1.298): ELR47_RS00210 (WP_130648055.1, 225 aa), ELR47_RS16430 (WP_130650868.1, 442 aa)
  3-hydroxypropanoate + NADP(+) = 3-oxopropanoate + NADPH + H(+)
- YdfG, 3-hydroxy acid dehydrogenase (COG4221; 1.1.1.298;EC 1.1.1.381): ELR47_RS09540 (WP_130649688.1, 238 aa)
  3-hydroxypropanoate + NADP(+) = 3-oxopropanoate + NADPH + H(+); L-allo-threonine + NADP(+) = aminoacetone + CO2 + NADPH
- RutF, NADH-flavin reductase (COG1853; EC 1.5.1.42): ELR47_RS00780 (WP_130648157.1, 226 aa), ELR47_RS04145 (WP_130648742.1, 175 aa)
  FMNH2 + NAD(+) = FMN + NADH + 2 H(+)
- UraA, Xanthine/uracil permease (COG2233): ELR47_RS04005 (WP_130648716.1, 477 aa), ELR47_RS15585 (WP_130650719.1, 484 aa)

Pathway or system: Pyrimidine degradation.
